Protoporphyrin-IX biosynthesis in Pseudomonas syringae pv. coryli

Class: Porphyrin-containing compound metabolism. Proteins placed by automatic annotation (unreviewed entries).

Sub-pathway: 5-aminolevulinate from L-glutamyl-tRNA(Glu)
Step 1 of 2: glutamyl-tRNA reductase (EC 1.2.1.70). Genes: hemA (ALO75_02704, A0A0P9MHB8)
  (S)-4-amino-5-oxopentanoate + tRNA(Glu) + NADP(+) = L-glutamyl-tRNA(Glu) + NADPH + H(+) [RHEA:12344]
Step 2 of 2: glutamate-1-semialdehyde 2,1-aminomutase (EC 5.4.3.8). Genes: hemL (ALO75_01558, A0A0P9MRV1)
  (S)-4-amino-5-oxopentanoate = 5-aminolevulinate [RHEA:14265]

Sub-pathway: coproporphyrinogen-III from 5-aminolevulinate
Step 1 of 4: porphobilinogen synthase (EC 4.2.1.24). Genes: ALO75_03063 (A0A0P9Q369)
  2 5-aminolevulinate = porphobilinogen + 2 H2O + H(+) [RHEA:24064]
Step 2 of 4: hydroxymethylbilane synthase (EC 2.5.1.61). Genes: hemC (ALO75_00098, A0A0P9MAH7)
  4 porphobilinogen + H2O = hydroxymethylbilane + 4 NH4(+) [RHEA:13185]
Step 3 of 4: uroporphyrinogen-III synthase (EC 4.2.1.75). Genes: ALO75_00099 (A0A0P9MAN1)
  hydroxymethylbilane = uroporphyrinogen III + H2O [RHEA:18965]
Step 4 of 4: uroporphyrinogen decarboxylase (EC 4.1.1.37). Genes: ALO75_04759 (A0A0N8R367)
  uroporphyrinogen III + 4 H(+) = coproporphyrinogen III + 4 CO2 [RHEA:19865]

Sub-pathway: protoporphyrinogen-IX from coproporphyrinogen-III (AdoMet route)
Step 1 of 1: coproporphyrinogen dehydrogenase (EC 1.3.98.3). Genes: ALO75_03580 (A0A0P9MUC6)
  coproporphyrinogen III + 2 S-adenosyl-L-methionine = protoporphyrinogen IX + 2 5'-deoxyadenosine + 2 L-methionine + 2 CO2 [RHEA:15425]

Sub-pathway: protoporphyrinogen-IX from coproporphyrinogen-III (O2 route)
Step 1 of 1: coproporphyrinogen oxidase (EC 1.3.3.3). Genes: hemF (ALO75_200342, A0A0P9NGC4)
  coproporphyrinogen III + O2 + 2 H(+) = protoporphyrinogen IX + 2 CO2 + 2 H2O [RHEA:18257]

Sub-pathway: protoporphyrin-IX from protoporphyrinogen-IX
Step 1 of 1. Genes: ALO75_00309 (A0A0P9NYV8)
  protoporphyrinogen IX + 3 A = protoporphyrin IX + 3 AH2 [RHEA:62000]
